L-serine biosynthesis in Cytospora schulzeri

Class: Amino-acid biosynthesis. Proteins placed by automatic annotation (unreviewed entries).

Sub-pathway: L-serine from 3-phospho-D-glycerate
Step 1 of 3: phosphoglycerate dehydrogenase (EC 1.1.1.95). Genes: VMCG_10203 (A0A423VF49)
  (2R)-3-phosphoglycerate + NAD(+) = 3-phosphooxypyruvate + NADH + H(+) [RHEA:12641]
Step 2 of 3: phosphoserine transaminase (EC 2.6.1.52). Genes: VMCG_02982 (A0A423WZC9)
  O-phospho-L-serine + 2-oxoglutarate = 3-phosphooxypyruvate + L-glutamate [RHEA:14329]
  4-(phosphooxy)-L-threonine + 2-oxoglutarate = (R)-3-hydroxy-2-oxo-4-phosphooxybutanoate + L-glutamate [RHEA:16573]

Not placed at a step:
Other members. Genes: VMCG_01655 (A0A423X338)
